EMBL GEMs Pseudovibrio axinellae DSM 24994: Fatty Acid Degradation
Organism: Pseudovibrio axinellae DSM 24994
3 reactions and 6 genes.
The model file names no subsystems; reactions are grouped by the subsystem or pathway that their identifiers have in BiGG, VMH, KEGG or MetaCyc, so a group may be only a fragment of its pathway.

1. Acyl-CoA dehydrogenase (butanoyl-CoA), EC 1.3.99.2
   Crotonoyl-CoA + H+ + NADH -> Butanoyl-CoA + NAD+  (cytosol)
   Genes: WP_068008411.1 or WP_068009013.1

2. Acyl-CoA dehydrogenase (hexanoyl-CoA), EC 1.3.1.44
   H+ + Trans-Hex-2-enoyl-CoA + NADH -> Hexanoyl-CoA (n-C6:0CoA) + NAD+  (cytosol)
   Genes: WP_068008411.1

3. Fatty acid  CoA ligase  tetradecanoate
   ATP + CoA + Tetradecanoate (n-C14:0) -> AMP + Diphosphate + Tetradecanoyl-CoA (n-C14:0CoA)  (cytosol)
   Genes: WP_068002231.1 or WP_068003416.1 or WP_068006518.1 or WP_068010027.1

Genes: WP_068008411.1, WP_068009013.1, WP_068002231.1, WP_068003416.1, WP_068006518.1, WP_068010027.1